Thymidylate biosynthesis in Salinicola tamaricis F01

Genome GCF_003006155.1 (Gammaproteobacteria); 3 of 7 orthologous groups present.

- Dcd, dCTP deaminase (COG0717; EC 3.5.4.13): CN538_RS18485 (WP_106420371.1, 188 aa)
- Dut, dUTP pyrophosphatase (dUTPase) (COG0756; EC 3.6.1.23): CN538_RS10715 (WP_106419414.1, 157 aa)
- Tmk, Thymidylate kinase (COG0125; EC 2.7.4.9): CN538_RS18025 (WP_106420323.1, 218 aa)
Not found in this genome: NrdD (COG1328), Dut2 (COG4508), ThyA (COG0207), ThyX (COG1351)
